Clusters of the STRING functional association network
Organism: Lactiplantibacillus pentosus

Mostly uncharacterized, incl. Cupredoxin, and MFS_1 like family: BB562_01640, BB562_01635, BB562_15490, BB562_08045, BB562_11885, BB562_11890, BB562_13600, BB562_13610, BB562_13625, BB562_13630, BB562_04330, BB562_04325, GCA_001188985_02636, BB562_04320, BB562_02590, BB562_02595, BB562_02600
Mostly uncharacterized, incl. FeS cluster biogenesis, and Malate/L-lactate dehydrogenase: BB562_15490, BB562_08045, BB562_11885, BB562_11890, BB562_13600, BB562_13610, BB562_13625, BB562_13630, BB562_02590, BB562_02595, BB562_02600
Mixed, incl. FeS cluster biogenesis, and Malate/L-lactate dehydrogenase: BB562_15490, BB562_11885, BB562_11890, BB562_02590, BB562_02595, BB562_02600
Mixed, incl. Helix-turn-helix XRE-family like proteins, and Methyltransferase activity: BB562_08045, BB562_13600, BB562_13610, BB562_13625, BB562_13630
Chaperone, and Clp protease: BB562_11115, clpX, hrcA, grpE, dnaK, dnaJ, clpB, BB562_12145, BB562_12150, clpP, groL, groS
Mixed, incl. Cupredoxin, and MFS_1 like family: BB562_01640, BB562_01635, BB562_04330, BB562_04325, GCA_001188985_02636, BB562_04320
Mostly uncharacterized, incl. Xenobiotic transport, and Iron-dependent Transcriptional regulator: BB562_15555, BB562_15550, BB562_15545, BB562_15540, BB562_15285, BB562_15280, BB562_15275, BB562_12205, BB562_12215, BB562_12220, BB562_12230, BB562_10395, GCA_001188985_03227, GCA_001188985_03228
Mixed, incl. Arsenate reductase-like, and Transcriptional regulator C-terminal region: BB562_15285, BB562_15280, BB562_15275, GCA_001188985_03227, GCA_001188985_03228
Protein folding chaperone, and Stress response: hrcA, grpE, dnaK, dnaJ, groL, groS
Mixed, incl. Xenobiotic transport, and Peroxidase: BB562_15555, BB562_15550, BB562_15545, BB562_15540, BB562_10395
Mixed, incl. Acetyltransferase activity, and Vesicle: BB562_03810, BB562_00335, GCA_001188985_00461, GCA_001188985_00462, BB562_00320, BB562_00315, BB562_07930, BB562_07935, BB562_08520, BB562_08525, BB562_08530, BB562_12655, BB562_05725, BB562_05080, GCA_001188985_02696, BB562_04050, BB562_04045, BB562_14680, BB562_14685, BB562_14760, lepA-2, GCA_001188985_02906, GCA_001188985_02907, BB562_10260, BB562_10255, BB562_10250, BB562_10245, BB562_10240, BB562_03295, BB562_03360
Mixed, incl. Acetyltransferase (GNAT) family, and ASCH domain: BB562_00335, GCA_001188985_00461, GCA_001188985_00462, BB562_00320, BB562_00315, BB562_07930, BB562_07935, BB562_08520, BB562_08525, BB562_08530, BB562_12655, BB562_05725, BB562_14760, lepA-2, GCA_001188985_02906, GCA_001188985_02907, BB562_03295
Mixed, incl. Acetyltransferase (GNAT) family, and NUDIX hydrolase: BB562_07930, BB562_07935, BB562_08520, BB562_08525, BB562_08530, BB562_12655, BB562_05725, BB562_14760, lepA-2, GCA_001188985_02906, GCA_001188985_02907
Mixed, incl. Positive regulation of translation, and O-acetyltransferase activity: BB562_08520, BB562_08525, BB562_08530, BB562_14760, lepA-2
Mixed, incl. ASCH domain, and DNA synthesis involved in DNA repair: BB562_00335, GCA_001188985_00461, GCA_001188985_00462, BB562_00320, BB562_00315, BB562_03295
Mixed, incl. Vesicle, and Mannosylation: BB562_03810, BB562_05080, GCA_001188985_02696, BB562_04050, BB562_04045, BB562_14680, BB562_14685, BB562_10260, BB562_10255, BB562_10250, BB562_10245, BB562_10240, BB562_03360
Mixed, incl. Acetyltransferase (GNAT) domain, and Bacterial membrane protein YfhO: BB562_05080, GCA_001188985_02696, BB562_04050, BB562_04045, BB562_14680, BB562_14685, BB562_10240
Mixed, incl. Vesicle, and Mannosylation: BB562_03810, BB562_10260, BB562_10255, BB562_10250, BB562_10245, BB562_03360
Mixed, incl. DNA-binding HTH domain, TetR-type, and Helix-turn-helix XRE-family like proteins: BB562_01325, BB562_01035, BB562_01030, BB562_01025, GCA_001188985_00316, BB562_01020, GCA_001188985_00318, BB562_15715, BB562_16750, BB562_09465, GCA_001188985_01706, BB562_11545, BB562_11550, BB562_12425, BB562_13635, BB562_13640, BB562_04745, BB562_04740, BB562_04285, BB562_04280, BB562_02900
Mixed, incl. DNA-binding HTH domain, TetR-type, and Peptidase family S41: BB562_01325, BB562_01035, BB562_01030, BB562_01025, GCA_001188985_00316, BB562_01020, GCA_001188985_00318, BB562_16750, BB562_09465, BB562_12425, BB562_02900
Mixed, incl. Transcriptional regulator TetR, C-terminal, Firmicutes type, and DNA-binding HTH domain, TetR-type: BB562_01325, BB562_01025, BB562_16750, BB562_09465, BB562_12425, BB562_02900
Mixed, incl. Peptidase family S41: BB562_01035, BB562_01030, GCA_001188985_00316, BB562_01020, GCA_001188985_00318
Mixed, incl. Putative adhesin, and Potassium channel activity: GCA_001188985_01706, BB562_11545, BB562_11550, BB562_13635, BB562_13640, BB562_04745, BB562_04740
Mixed, incl. Lysin motif, and Methyltransferase domain: BB562_01370, BB562_15415, BB562_15410, BB562_15405, BB562_06530, BB562_14675, BB562_03560, BB562_03565, GCA_001188985_03401, BB562_03570, BB562_03575, BB562_03580, BB562_03585
Mixed, incl. Domain of unknown function (DUF4162), and Domain of unknown function (DUF1906): BB562_03560, BB562_03565, GCA_001188985_03401, BB562_03570, BB562_03575, BB562_03580, BB562_03585
Mixed, incl. LysM domain, and Methyltransferase domain: BB562_01370, BB562_15415, BB562_15410, BB562_15405, BB562_06530, BB562_14675
Mostly uncharacterized, incl. CorA-like Mg2+ transporter protein, and Protein of unknown function DUF1836: BB562_14605, BB562_14610, BB562_16415, BB562_01980, BB562_15530, BB562_15525, BB562_06560, BB562_06565, BB562_11455, GCA_001188985_01697, BB562_11710, GCA_001188985_01738, BB562_04880, BB562_04875, BB562_04870, BB562_04390, BB562_04385, BB562_04375, BB562_04370, GCA_001188985_03014, BB562_10455, BB562_10450, BB562_10445, BB562_02685
Mixed, incl. CorA-like Mg2+ transporter protein, and DUF218 domain: BB562_14605, BB562_14610, BB562_15530, BB562_15525, BB562_06560, BB562_06565, BB562_11455, GCA_001188985_01697, BB562_04880, BB562_04875, BB562_04870, GCA_001188985_03014, BB562_10455, BB562_10450, BB562_10445, BB562_02685
Mixed, incl. GtrA-like protein, and Signal: BB562_15530, BB562_15525, BB562_11455, GCA_001188985_01697, GCA_001188985_03014, BB562_10455, BB562_10450, BB562_10445
CorA-like Mg2+ transporter protein, and Domain of unknown function (DU1801): BB562_06560, BB562_06565, BB562_04880, BB562_04875, BB562_04870, BB562_02685
Mixed, incl. Protein of unknown function DUF1836, and mRNA catabolic process: BB562_16415, BB562_01980, BB562_11710, GCA_001188985_01738, BB562_04390, BB562_04385, BB562_04375, BB562_04370
Polysaccharide biosynthetic process, and NAD dependent epimerase/dehydratase family: BB562_00310, BB562_00285, BB562_11285, BB562_11295, BB562_11300, BB562_11305, BB562_11310, BB562_11315, BB562_11320, BB562_11325, glf, BB562_11335, BB562_11340, GCA_001188985_00925, BB562_06970, BB562_06975, BB562_06980, BB562_06985, BB562_06990, BB562_06995, BB562_07000, BB562_07005, BB562_07010, BB562_07015, GCA_001188985_01661, GCA_001188985_01662, GCA_001188985_01663, GCA_001188985_01664, BB562_11380, GCA_001188985_01666, GCA_001188985_01667, GCA_001188985_01668, GCA_001188985_01669, GCA_001188985_01670, GCA_001188985_01671, GCA_001188985_01676, GCA_001188985_01677, GCA_001188985_01678, GCA_001188985_01679, GCA_001188985_01680, GCA_001188985_01681, GCA_001188985_01682, GCA_001188985_01683, GCA_001188985_01684, GCA_001188985_01685, BB562_11410, BB562_13425, BB562_14180
Polysaccharide biosynthetic process, and NAD dependent epimerase/dehydratase family: BB562_11285, BB562_11295, BB562_11300, glf, GCA_001188985_00925, BB562_06970, BB562_06975, BB562_06980, BB562_06985, BB562_06990, BB562_06995, BB562_07000, BB562_07005, BB562_07010, BB562_07015, GCA_001188985_01661, GCA_001188985_01662, GCA_001188985_01663, GCA_001188985_01664, BB562_11380, GCA_001188985_01666, GCA_001188985_01667, GCA_001188985_01668, GCA_001188985_01669, GCA_001188985_01670, GCA_001188985_01671, GCA_001188985_01676, GCA_001188985_01677, GCA_001188985_01678, GCA_001188985_01679, GCA_001188985_01680, GCA_001188985_01681, GCA_001188985_01682, GCA_001188985_01683, GCA_001188985_01684, GCA_001188985_01685, BB562_11410, BB562_13425, BB562_14180
Polysaccharide biosynthetic process, and NAD dependent epimerase/dehydratase family: BB562_11285, glf, GCA_001188985_00925, BB562_06970, BB562_06975, BB562_06980, BB562_06985, BB562_06990, BB562_06995, BB562_07000, BB562_07005, BB562_07010, BB562_07015, GCA_001188985_01661, GCA_001188985_01662, GCA_001188985_01663, GCA_001188985_01664, BB562_11380, GCA_001188985_01666, GCA_001188985_01667, GCA_001188985_01668, GCA_001188985_01669, GCA_001188985_01670, GCA_001188985_01671, BB562_11410, BB562_13425, BB562_14180
Polysaccharide biosynthetic process, and NAD dependent epimerase/dehydratase family: BB562_11285, glf, GCA_001188985_00925, BB562_06970, BB562_06975, BB562_06980, BB562_06985, BB562_06990, BB562_06995, BB562_07000, BB562_07005, BB562_07010, BB562_07015, GCA_001188985_01671, BB562_11410, BB562_13425, BB562_14180
Mixed, incl. Capsule organization, and O-Antigen nucleotide sugar biosynthesis: glf, BB562_06970, BB562_06975, BB562_06980, BB562_06985, BB562_06990, BB562_06995, BB562_07000, BB562_07005, BB562_07010, BB562_07015
Mixed, incl. Bacterial sugar transferase, and Glycosyl transferase 4-like: BB562_06990, BB562_06995, BB562_07000, BB562_07005, BB562_07010
Mixed, incl. Teichoic acid biosynthesis, and Bacterial sugar transferase: BB562_11285, GCA_001188985_00925, GCA_001188985_01671, BB562_11410, BB562_13425, BB562_14180
Mixed, incl. Capsule organization, and Chain length determinant protein: GCA_001188985_01663, GCA_001188985_01664, BB562_11380, GCA_001188985_01666, GCA_001188985_01667, GCA_001188985_01668, GCA_001188985_01669
Polysaccharide biosynthetic process, and Glycosyltransferase activity: BB562_11295, BB562_11300, GCA_001188985_01676, GCA_001188985_01677, GCA_001188985_01678, GCA_001188985_01679, GCA_001188985_01680, GCA_001188985_01681, GCA_001188985_01682, GCA_001188985_01683, GCA_001188985_01684, GCA_001188985_01685
